EMBL GEMs Nocardia mikamii NBRC 108933: Fatty acid activation
Organism: Nocardia mikamii NBRC 108933
6 reactions and 9 genes.
The model file names no subsystems; reactions are grouped by the subsystem or pathway that their identifiers have in BiGG, VMH, KEGG or MetaCyc, so a group may be only a fragment of its pathway.

- ATP + CoA + Hexadecanoate (n-C16:0) -> AMP + Palmitoyl-CoA (n-C16:0CoA) + Diphosphate in the cytosol. Fatty acid  CoA ligase  hexadecanoate (EC 6.2.1.3), encoded by WP_062994152.1 or WP_062995561.1 or WP_062998589.1 or WP_062999567.1 or WP_063001147.1 or WP_063001861.1 or WP_063002380.1 or WP_063920661.1.
- ATP + CoA + Hexadecenoate (n-C16:1) -> AMP + Hexadecenoyl-CoA (n-C16:1CoA) + Diphosphate in the cytosol. Fatty acid  CoA ligase  hexadecenoate, encoded by WP_062995561.1 or WP_062998589.1 or WP_063001861.1 or WP_063920661.1.
- ATP + CoA + Octadecanoate (n-C18:0) -> AMP + Diphosphate + Stearoyl-CoA (n-C18:0CoA) in the cytosol. Fatty acid  CoA ligase  octadecanoate (EC 6.2.1.3), encoded by WP_063920661.1.
- ATP + CoA + Octadecenoate (n-C18:1) -> AMP + Octadecenoyl-CoA (n-C18:1CoA) + Diphosphate in the cytosol. Fatty acid  CoA ligase  octadecenoate, encoded by WP_062995561.1 or WP_062998589.1 or WP_062998965.1 or WP_063001861.1 or WP_063920661.1.
- ATP + CoA + Arachidic acid -> AMP + Diphosphate + Arachidyl coenzyme A in the cytosol. Fatty-acid--CoA ligase, encoded by WP_063920661.1.
- ATP + CoA + Octanoate (n-C8:0) -> AMP + Octanoyl-CoA (n-C8:0CoA) + Diphosphate in the cytosol. Fatty-acid--CoA ligase (octanoate) (EC 6.2.1.3), encoded by WP_062999567.1 or WP_063920661.1.

Genes: WP_062994152.1, WP_062995561.1, WP_062998589.1, WP_062999567.1, WP_063001147.1, WP_063001861.1, WP_063002380.1, WP_063920661.1, WP_062998965.1